Organism: Musa acuminata
Source: MapMan bin assignment (PLAZA 5.0)

Genes assigned to this bin (1):
- Ma11_g06860

MapMan bin: DNA damage response > base excision repair (BER) > apurinic/apyrimidinic (AP) endonuclease activities > AP-endonuclease (APE2)
Identifier: 14.5.10.2
Parent bin: DNA damage response > base excision repair (BER) > apurinic/apyrimidinic (AP) endonuclease activities
